L-methionine biosynthesis via de novo pathway in Pseudovibrio exalbescens

Class: Amino-acid biosynthesis. Proteins placed by automatic annotation (unreviewed entries).

Sub-pathway: L-homocysteine from O-succinyl-L-homoserine
Step 1 of 1. Genes: metZ (A3843_06310, A0A1U7JJR1)
  O-succinyl-L-homoserine + hydrogen sulfide = L-homocysteine + succinate [RHEA:27826]

Sub-pathway: L-homoserine from L-aspartate
Step 1 of 3: aspartate kinase (EC 2.7.2.4). Genes: A3843_05735 (A0A1U7JJN5)
  L-aspartate + ATP = 4-phospho-L-aspartate + ADP [RHEA:23776]
Step 2 of 3: aspartate-semialdehyde dehydrogenase (EC 1.2.1.11). Genes: asd (A3843_09930, A0A1U7JGY9)
  L-aspartate 4-semialdehyde + phosphate + NADP(+) = 4-phospho-L-aspartate + NADPH + H(+) [RHEA:24284]

Sub-pathway: L-methionine from L-homocysteine (MetE route)
Step 1 of 1: 5-methyltetrahydropteroyltriglutamate--homocysteine S-methyltransferase (EC 2.1.1.14). Genes: metE (A3843_13905, A0A1U7JF26)
  5-methyltetrahydropteroyltri-L-glutamate + L-homocysteine = tetrahydropteroyltri-L-glutamate + L-methionine [RHEA:21196]

Sub-pathway: L-methionine from L-homocysteine (MetH route)
Step 1 of 1: methionine synthase (EC 2.1.1.13). Genes: A3843_03610 (A0A1U7JL16)
  (6S)-5-methyl-5,6,7,8-tetrahydrofolate + L-homocysteine = (6S)-5,6,7,8-tetrahydrofolate + L-methionine [RHEA:11172]

Sub-pathway: O-acetyl-L-homoserine from L-homoserine
Step 1 of 1: homoserine O-acetyltransferase (EC 2.3.1.31). Genes: metX (A3843_06270, A0A1U7JJS8)
  L-homoserine + acetyl-CoA = O-acetyl-L-homoserine + CoA [RHEA:13701]

Not placed at a step:
Other members. Genes: A3843_13435 (A0A1U7JFU3)
